Organism: Chenopodium quinoa
Source: MapMan bin assignment (MapMan store resource 546)

Genes assigned to this bin (2):
- aur62024511-ra
- aur62026097-ra

MapMan bin: Chromatin organisation > nucleosome remodeling > INO80 chromatin remodeling complex > ATPase component Ino80
Identifier: 12.4.3.1
Parent bin: Chromatin organisation > nucleosome remodeling > INO80 chromatin remodeling complex
